A KEGG organism pathway
Organism: Triticum urartu (red wild einkorn wheat) (Eukaryotes > Plants > Monocots > Grass family)
Genes are placed on KEGG's reference pathway by orthology. The organism may not use every step.

Reaction sequence 1:
1. L-Leucine <=> 4-Methyl-2-oxopentanoate. L-Leucine + 2-Oxoglutarate <=> 4-Methyl-2-oxopentanoate + L-Glutamate (R01090, EC 2.6.1.42). Catalysed by branched-chain amino acid aminotransferase: 125511504, 125512854, 125528673, 125539362, 125552433.
2. 4-Methyl-2-oxopentanoate + Enzyme N6-(lipoyl)lysine => [Dihydrolipoyllysine-residue (2-methylpropanoyl)transferase] S-(3-methylbutanoyl)dihydrolipoyllysine. 4-Methyl-2-oxopentanoate + Thiamin diphosphate <=> 3-Methyl-1-hydroxybutyl-ThPP + CO2 (R07601, EC 1.2.4.4). Catalysed by 2-oxoisovalerate dehydrogenase E1 component subunit beta: 125512315. Then: 3-Methyl-1-hydroxybutyl-ThPP + Enzyme N6-(lipoyl)lysine <=> [Dihydrolipoyllysine-residue (2-methylpropanoyl)transferase] S-(3-methylbutanoyl)dihydrolipoyllysine + Thiamin diphosphate (R07602, EC 1.2.4.4). Catalysed by 2-oxoisovalerate dehydrogenase E1 component subunit beta: 125512315.
3. [Dihydrolipoyllysine-residue (2-methylpropanoyl)transferase] S-(3-methylbutanoyl)dihydrolipoyllysine => 3-Methylbutanoyl-CoA + Enzyme N6-(dihydrolipoyl)lysine. 3-Methylbutanoyl-CoA + Enzyme N6-(dihydrolipoyl)lysine <=> CoA + [Dihydrolipoyllysine-residue (2-methylpropanoyl)transferase] S-(3-methylbutanoyl)dihydrolipoyllysine (R04097, EC 2.3.1.168). Catalysed by 2-oxoisovalerate dehydrogenase E2 component (dihydrolipoyl transacylase): BCE2 (125527552).
4. Enzyme N6-(dihydrolipoyl)lysine => Enzyme N6-(lipoyl)lysine. Enzyme N6-(dihydrolipoyl)lysine + NAD+ <=> Enzyme N6-(lipoyl)lysine + NADH + H+ (R07618, EC 1.8.1.4). Catalysed by dihydrolipoyl dehydrogenase: 125546125, 125550834, 125551018, 125551083.
5. From the product of step 3: 3-Methylbutanoyl-CoA => 3-Methylcrotonyl-CoA. 3-Methylbutanoyl-CoA + FAD <=> 3-Methylcrotonyl-CoA + FADH2 (R04095, EC 1.3.8.4, 1.3.8.7). Catalysed by acyl-CoA dehydrogenase: IBR3 (125535671); isovaleryl-CoA dehydrogenase: IVD (125546154).
6. 3-Methylcrotonyl-CoA => 3-Methylglutaconyl-CoA. ATP + 3-Methylcrotonyl-CoA + HCO3- <=> ADP + Orthophosphate + 3-Methylglutaconyl-CoA (R04138, EC 6.4.1.4). Catalysed by 3-methylcrotonyl-CoA carboxylase alpha subunit: MCCA (125507870); 3-methylcrotonyl-CoA carboxylase beta subunit: 125524441, MCCB (125542530).
7. 3-Methylglutaconyl-CoA <=> (S)-3-Hydroxy-3-methylglutaryl-CoA. (S)-3-Hydroxy-3-methylglutaryl-CoA <=> 3-Methylglutaconyl-CoA + H2O (R02085, EC 4.2.1.18). Catalysed by methylglutaconyl-CoA hydratase: LOC125528436 (125528436).
8. (S)-3-Hydroxy-3-methylglutaryl-CoA => Acetoacetate. (S)-3-Hydroxy-3-methylglutaryl-CoA <=> Acetyl-CoA + Acetoacetate (R01360, EC 4.1.3.4). Catalysed by hydroxymethylglutaryl-CoA lyase: 125508617, 125543736.

Further reactions:
* 3-Methyl-2-oxobutanoic acid + Thiamin diphosphate => 2-Methyl-1-hydroxypropyl-ThPP. 3-Methyl-2-oxobutanoic acid + Thiamin diphosphate <=> 2-Methyl-1-hydroxypropyl-ThPP + CO2 (R07599, EC 1.2.4.4). Catalysed by 2-oxoisovalerate dehydrogenase E1 component subunit beta: 125512315.
* 2-Methyl-1-hydroxypropyl-ThPP + Enzyme N6-(lipoyl)lysine <=> [Dihydrolipoyllysine-residue (2-methylpropanoyl)transferase] S-(2-methylpropanoyl)dihydrolipoyllysine + Thiamin diphosphate (R07600, EC 1.2.4.4). Catalysed by 2-oxoisovalerate dehydrogenase E1 component subunit beta: 125512315.
* (S)-3-Methyl-2-oxopentanoic acid + Thiamin diphosphate => 2-Methyl-1-hydroxybutyl-ThPP. (S)-3-Methyl-2-oxopentanoic acid + Thiamin diphosphate <=> 2-Methyl-1-hydroxybutyl-ThPP + CO2 (R07603, EC 1.2.4.4). Catalysed by 2-oxoisovalerate dehydrogenase E1 component subunit beta: 125512315.
* Enzyme N6-(lipoyl)lysine + 2-Methyl-1-hydroxybutyl-ThPP => [Dihydrolipoyllysine-residue (2-methylpropanoyl)transferase] S-(2-methylbutanoyl)dihydrolipoyllysine + Thiamin diphosphate. 2-Methyl-1-hydroxybutyl-ThPP + Enzyme N6-(lipoyl)lysine <=> [Dihydrolipoyllysine-residue (2-methylpropanoyl)transferase] S-(2-methylbutanoyl)dihydrolipoyllysine + Thiamin diphosphate (R07604, EC 1.2.4.4). Catalysed by 2-oxoisovalerate dehydrogenase E1 component subunit beta: 125512315.
* [Dihydrolipoyllysine-residue (2-methylpropanoyl)transferase] S-(2-methylbutanoyl)dihydrolipoyllysine => (S)-2-Methylbutanoyl-CoA + Enzyme N6-(dihydrolipoyl)lysine. (S)-2-Methylbutanoyl-CoA + Enzyme N6-(dihydrolipoyl)lysine <=> CoA + [Dihydrolipoyllysine-residue (2-methylpropanoyl)transferase] S-(2-methylbutanoyl)dihydrolipoyllysine (R03174, EC 2.3.1.168). Catalysed by 2-oxoisovalerate dehydrogenase E2 component (dihydrolipoyl transacylase): BCE2.
* (S)-2-Methylbutanoyl-CoA => 2-Methylbut-2-enoyl-CoA. (S)-2-Methylbutanoyl-CoA + Acceptor <=> 2-Methylbut-2-enoyl-CoA + Reduced acceptor (R03172, EC 1.3.8.7). Catalysed by acyl-CoA dehydrogenase: IBR3.
* 2-Methylbut-2-enoyl-CoA => (2S,3S)-3-Hydroxy-2-methylbutanoyl-CoA. (2S,3S)-3-Hydroxy-2-methylbutanoyl-CoA <=> 2-Methylbut-2-enoyl-CoA + H2O (R04204, EC 4.2.1.17). Catalysed by enoyl-CoA hydratase: ECHIA (125531014).
* 2-Methylacetoacetyl-CoA => Propanoyl-CoA + Acetyl-CoA. Propanoyl-CoA + Acetyl-CoA <=> CoA + 2-Methylacetoacetyl-CoA (R00927, EC 2.3.1.16). Catalysed by acetyl-CoA acyltransferase 1: 125508303, 125530907.
* Acetyl-CoA <=> Acetoacetyl-CoA. 2 Acetyl-CoA <=> CoA + Acetoacetyl-CoA (R00238, EC 2.3.1.16, 2.3.1.9). Catalysed by acetyl-CoA C-acetyltransferase: 125507025, 125527965; acetyl-CoA acyltransferase 1: 125508303, 125530907.
* Acetyl-CoA + Acetoacetyl-CoA => (S)-3-Hydroxy-3-methylglutaryl-CoA. (S)-3-Hydroxy-3-methylglutaryl-CoA + CoA <=> Acetyl-CoA + H2O + Acetoacetyl-CoA (R01978, EC 2.3.3.10). Catalysed by hydroxymethylglutaryl-CoA synthase: 125508364, 125511451, 125511469, 125520557.
* [Dihydrolipoyllysine-residue (2-methylpropanoyl)transferase] S-(2-methylpropanoyl)dihydrolipoyllysine => 2-Methylpropanoyl-CoA + Enzyme N6-(dihydrolipoyl)lysine. 2-Methylpropanoyl-CoA + Enzyme N6-(dihydrolipoyl)lysine <=> CoA + [Dihydrolipoyllysine-residue (2-methylpropanoyl)transferase] S-(2-methylpropanoyl)dihydrolipoyllysine (R02662, EC 2.3.1.168). Catalysed by 2-oxoisovalerate dehydrogenase E2 component (dihydrolipoyl transacylase): BCE2.
* 2-Methylpropanoyl-CoA => 2-Methylprop-2-enoyl-CoA. 2-Methylpropanoyl-CoA + Acceptor <=> 2-Methylprop-2-enoyl-CoA + Reduced acceptor (R02661, EC 1.3.8.7). Catalysed by acyl-CoA dehydrogenase: IBR3.
* 2-Methylprop-2-enoyl-CoA => (S)-3-Hydroxyisobutyryl-CoA. 2-Methylprop-2-enoyl-CoA + H2O <=> (S)-3-Hydroxyisobutyryl-CoA (R04224, EC 4.2.1.17). Catalysed by enoyl-CoA hydratase: ECHIA.
* (S)-3-Hydroxyisobutyryl-CoA => (S)-3-Hydroxyisobutyrate. (S)-3-Hydroxyisobutyryl-CoA + H2O <=> CoA + (S)-3-Hydroxyisobutyrate (R05064, EC 3.1.2.4). Catalysed by 3-hydroxyisobutyryl-CoA hydrolase: 125510967, 125511007, 125513157, 125519901, 125544808.
* (S)-3-Hydroxyisobutyrate <=> (S)-Methylmalonate semialdehyde. (S)-3-Hydroxyisobutyrate + NAD+ <=> (S)-Methylmalonate semialdehyde + NADH + H+ (R05066, EC 1.1.1.31). Catalysed by 3-hydroxyisobutyrate dehydrogenase: LOC125540794 (125540794), LOC125544645 (125544645), LOC147992714 (147992714); 3-hydroxyisobutyrate/3-hydroxypropionate dehydrogenase: 125522132.
* (S)-Methylmalonate semialdehyde => Methylmalonate. (S)-Methylmalonate semialdehyde + NAD+ + H2O <=> Methylmalonate + NADH + H+ (R03869, EC 1.2.1.3). Catalysed by aldehyde dehydrogenase (NAD+): 125508521, 125513904, 125513907, 125514471, 125525423, ALDH22A1 (125535556), 125539218, 125550836, 125550837; aldehyde dehydrogenase family 7 member A1: ALDH7B4 (125509339).
* Methylmalonate => (R)-Methylmalonyl-CoA. Methylmalonate + CoA + ATP <=> (R)-Methylmalonyl-CoA + AMP + Diphosphate (R03383, EC 6.2.1.-). Catalysed by malonyl-CoA/methylmalonyl-CoA synthetase: 125528198, AAE13 (125544837).
* 3-Methylcrotonyl-CoA <=> 3-Hydroxyisovaleryl-CoA. 3-Hydroxyisovaleryl-CoA <=> 3-Methylcrotonyl-CoA + H2O (R04137, EC 4.2.1.17). Catalysed by enoyl-CoA hydratase: ECHIA.
* L-Valine <=> 3-Methyl-2-oxobutanoic acid. L-Valine + 2-Oxoglutarate <=> 3-Methyl-2-oxobutanoic acid + L-Glutamate (R01214, EC 2.6.1.42). Catalysed by branched-chain amino acid aminotransferase: 125511504, 125512854, 125528673, 125539362, 125552433.
* (R)-3-Amino-2-methylpropanoate <=> 2-Methyl-3-oxopropanoate. (R)-3-Amino-2-methylpropanoate + Pyruvate <=> 2-Methyl-3-oxopropanoate + L-Alanine (R02050, EC 2.6.1.40). Catalysed by alanine-glyoxylate transaminase / (R)-3-amino-2-methylpropionate-pyruvate transaminase: 125521511, 125552355, 125552826, AGT2 (125552827), 125553863.
* 2-Methyl-3-oxopropanoate => Propanoyl-CoA. 2-Methyl-3-oxopropanoate + CoA + NAD+ <=> Propanoyl-CoA + CO2 + NADH + H+ (R00922, EC 1.2.1.27). Catalysed by malonate-semialdehyde dehydrogenase (acetylating) / methylmalonate-semialdehyde dehydrogenase: ALDH6B2 (125539803).
* L-Isoleucine <=> (S)-3-Methyl-2-oxopentanoic acid. L-Isoleucine + 2-Oxoglutarate <=> (S)-3-Methyl-2-oxopentanoic acid + L-Glutamate (R02199, EC 2.6.1.42). Catalysed by branched-chain amino acid aminotransferase: 125511504, 125512854, 125528673, 125539362, 125552433.

This pathway is Valine, leucine and isoleucine degradation - Triticum urartu (red wild einkorn wheat).
KEGG pathway tua00280
Class: Metabolism > Amino acid metabolism
